Organism: Homo sapiens
Evidence: text mining, prediction, high-throughput screens or automatic expansion of pathway diagrams; not curated as such by hand

Text-mined or predicted regulation:
1. Transcription factors without a cited paper, each regulates transcription of [this gene product]: CTCF, E2F1, EGR1, ESR1, SOX2 [PAZAR, DoRothEA confidence D]; HMGN3, SREBF2 [ReMap, DoRothEA confidence D]; HNF4A [JASPAR, PAZAR, DoRothEA confidence C]

Target: SCYL1
Identifier: Q96KG9
Protein name: N-terminal kinase-like protein